# Styrene degradation - Aquibium oceanicum
KEGG pathway meso00643
Organism: Aquibium oceanicum (Prokaryotes > Bacteria > Alphaproteobacteria > Aquibium)
The steps and any description are KEGG's general ones. This genome's genes are matched to them by orthology.
Class: Metabolism > Xenobiotics biodegradation and metabolism

## Reactions
Homogentisate => 4-Maleylacetoacetate. Homogentisate + Oxygen <=> 4-Maleylacetoacetate (R02519, EC 1.13.11.5). Catalysed by homogentisate 1,2-dioxygenase: BSQ44_02505.
4-Maleylacetoacetate <=> 4-Fumarylacetoacetate (R03181, EC 5.2.1.2). Catalysed by maleylacetoacetate isomerase: BSQ44_17870.
4-Fumarylacetoacetate => Fumarate + Acetoacetate. Acetoacetate + Fumarate <=> 4-Fumarylacetoacetate + H2O (R01364, EC 3.7.1.2). Catalysed by fumarylacetoacetate (FAA) hydrolase: BSQ44_13020, BSQ44_18910.
Acrylonitrile => Acrylamide. Acrylamide <=> Acrylonitrile + H2O (R05379, EC 4.2.1.84). Catalysed by nitrile hydratase subunit alpha: BSQ44_16035; nitrile hydratase subunit beta: BSQ44_16030.
Acrylamide => Acrylic acid. Acrylic acid + Ammonia <=> Acrylamide + H2O (R05551, EC 3.5.1.4). Catalysed by amidase: BSQ44_13230, BSQ44_14130, BSQ44_15025, BSQ44_21535.
2-Hydroxy-6-oxoocta-2,4,7-trienoate => Acrylic acid + 2-Hydroxy-2,4-pentadienoate. 2-Hydroxy-6-oxoocta-2,4,7-trienoate + H2O <=> 2-Hydroxy-2,4-pentadienoate + Acrylic acid (R05362, EC 3.7.1.9). Catalysed by 2-hydroxymuconate-semialdehyde hydrolase: BSQ44_10055.
Phenylacetaldehyde => Phenylacetic acid. Phenylacetaldehyde + NAD+ + H2O <=> Phenylacetic acid + NADH + H+ (R02536, EC 1.2.1.39). Catalysed by phenylacetaldehyde dehydrogenase: BSQ44_09990.
Phenylacetonitrile => 2-Phenylacetamide. Phenylacetonitrile + H2O <=> 2-Phenylacetamide (R07854, EC 4.2.1.84). Catalysed by nitrile hydratase subunit alpha: BSQ44_16035; nitrile hydratase subunit beta: BSQ44_16030.
2-Phenylacetamide => Phenylacetic acid. 2-Phenylacetamide + H2O <=> Phenylacetic acid + Ammonia (R02540, EC 3.5.1.4). Catalysed by amidase: BSQ44_13230, BSQ44_14130, BSQ44_15025, BSQ44_21535.

## Compounds on the reference map, across all species
Fumarate; Acetoacetate; (S)-Lactate; Acrylic acid; Homogentisate; 2-Hydroxy-2,4-pentadienoate; Phenylacetaldehyde; Lactoyl-CoA; Propenoyl-CoA; 4-Maleylacetoacetate; 4-Fumarylacetoacetate; Acrylamide; Acrylonitrile; 2-Phenylacetamide; 3-Hydroxyphenylacetate; 2-Hydroxyphenylacetate; Styrene; Styrene-cis-2,3-dihydrodiol; 3-Vinylcatechol; Phenylacetic acid; 2-Hydroxy-6-oxoocta-2,4,7-trienoate; Phenylacetonitrile; (Z)-Phenylacetaldehyde oxime; (S)-2-Phenyloxirane

## Related pathways
Citrate cycle (TCA cycle); Phenylalanine metabolism; Benzoate degradation; Pyruvate metabolism; Propanoate metabolism
